Purine nucleoside salvage in Roseiconus nitratireducens

Class: Purine metabolism. Proteins placed by automatic annotation (unreviewed entries).

Other members. Genes: FYK55_22440 (A0A5M6D071), FYK55_22435 (A0A5M6D302)
